Methylamine degradation in Geotalea uraniireducens Rf4

Class: One-carbon metabolism. Proteins placed by automatic annotation (unreviewed entries).

Other members. Genes: Gura_3921 (A5G8F1)
